Pyrroloquinoline quinone biosynthesis in Trinickia caryophylli

Class: Cofactor biosynthesis. Proteins placed by automatic annotation (unreviewed entries).

Member: pyrroloquinoline-quinone synthase (EC 1.3.3.11). Genes: pqqC (SAMN06295900_104361, A0A1X7E310)
  6-(2-amino-2-carboxyethyl)-7,8-dioxo-1,2,3,4,7,8-hexahydroquinoline-2,4-dicarboxylate + 3 O2 = pyrroloquinoline quinone + 2 H2O2 + 2 H2O + H(+) [RHEA:10692]
Member: PqqA peptide cyclase (EC 1.21.98.4). Genes: pqqE (SAMN06295900_104359, A0A1X7E217), pqqE (SAMN06295900_10979, A0A1X7FIN1)
  [PQQ precursor protein] + S-adenosyl-L-methionine = E-Y cross-linked-[PQQ precursor protein] + 5'-deoxyadenosine + L-methionine + H(+) [RHEA:56836]
Other members. Genes: SAMN06295900_101370 (A0A1X7CGP9), SAMN06295900_104360 (A0A1X7E1S4), pqqB (SAMN06295900_104362, A0A1X7E2J5), SAMN06295900_10982 (A0A1X7FIY9)
